# Purine metabolism - Aequoribacter fuscus
KEGG pathway afus00230
Organism: Aequoribacter fuscus (Prokaryotes > Bacteria > other Gammaproteobacteria > Aequoribacter)
The steps and any description are KEGG's general ones. This genome's genes are matched to them by orthology.
Class: Metabolism > Nucleotide metabolism

[De novo purine biosynthesis, PRPP + glutamine => IMP (module M00048, complete in this genome)]
1. 5-Phospho-alpha-D-ribose 1-diphosphate + L-Glutamine => 5-Phosphoribosylamine. 5-Phosphoribosylamine + Diphosphate + L-Glutamate <=> L-Glutamine + 5-Phospho-alpha-D-ribose 1-diphosphate + H2O (R01072, EC 2.4.2.14). Catalysed by amidophosphoribosyltransferase: EYZ66_05715.
2. 5-Phosphoribosylamine => 5'-Phosphoribosylglycinamide. ATP + 5-Phosphoribosylamine + Glycine <=> ADP + Orthophosphate + 5'-Phosphoribosylglycinamide (R04144, EC 6.3.4.13). Catalysed by phosphoribosylamine---glycine ligase: purD (EYZ66_00655).
3. 5'-Phosphoribosylglycinamide => 5'-Phosphoribosyl-N-formylglycinamide. 10-Formyltetrahydrofolate + 5'-Phosphoribosylglycinamide <=> Tetrahydrofolate + 5'-Phosphoribosyl-N-formylglycinamide (R04325, EC 2.1.2.2). Catalysed by phosphoribosylglycinamide formyltransferase 1: EYZ66_04970. Alternatively: Formate + ATP + 5'-Phosphoribosylglycinamide <=> ADP + Orthophosphate + 5'-Phosphoribosyl-N-formylglycinamide (R06974, EC 6.3.1.21). Catalysed by phosphoribosylglycinamide formyltransferase 2: EYZ66_03880.
4. 5'-Phosphoribosyl-N-formylglycinamide => 2-(Formamido)-N1-(5'-phosphoribosyl)acetamidine. ATP + 5'-Phosphoribosyl-N-formylglycinamide + L-Glutamine + H2O <=> ADP + Orthophosphate + 2-(Formamido)-N1-(5'-phosphoribosyl)acetamidine + L-Glutamate (R04463, EC 6.3.5.3). Catalysed by phosphoribosylformylglycinamidine synthase: EYZ66_08155.
5. 2-(Formamido)-N1-(5'-phosphoribosyl)acetamidine => Aminoimidazole ribotide. ATP + 2-(Formamido)-N1-(5'-phosphoribosyl)acetamidine <=> ADP + Orthophosphate + Aminoimidazole ribotide (R04208, EC 6.3.3.1). Catalysed by phosphoribosylformylglycinamidine cyclo-ligase: EYZ66_04975.
6. Aminoimidazole ribotide => 5-Carboxyamino-1-(5-phospho-D-ribosyl)imidazole. ATP + Aminoimidazole ribotide + HCO3- <=> ADP + Orthophosphate + 5-Carboxyamino-1-(5-phospho-D-ribosyl)imidazole (R07404, EC 6.3.4.18). Catalysed by 5-(carboxyamino)imidazole ribonucleotide synthase: EYZ66_00920.
7. 5-Carboxyamino-1-(5-phospho-D-ribosyl)imidazole <=> 1-(5-Phospho-D-ribosyl)-5-amino-4-imidazolecarboxylate (R07405, EC 5.4.99.18). Catalysed by 5-(carboxyamino)imidazole ribonucleotide mutase: purE (EYZ66_00080), purE (EYZ66_00925).
8. 1-(5-Phospho-D-ribosyl)-5-amino-4-imidazolecarboxylate <=> 1-(5'-Phosphoribosyl)-5-amino-4-(N-succinocarboxamide)-imidazole. ATP + 1-(5-Phospho-D-ribosyl)-5-amino-4-imidazolecarboxylate + L-Aspartate <=> ADP + Orthophosphate + 1-(5'-Phosphoribosyl)-5-amino-4-(N-succinocarboxamide)-imidazole (R04591, EC 6.3.2.6). Catalysed by phosphoribosylaminoimidazole-succinocarboxamide synthase: EYZ66_07560.
9. 1-(5'-Phosphoribosyl)-5-amino-4-(N-succinocarboxamide)-imidazole <=> 1-(5'-Phosphoribosyl)-5-amino-4-imidazolecarboxamide. 1-(5'-Phosphoribosyl)-5-amino-4-(N-succinocarboxamide)-imidazole <=> Fumarate + 1-(5'-Phosphoribosyl)-5-amino-4-imidazolecarboxamide (R04559, EC 4.3.2.2). Catalysed by adenylosuccinate lyase: EYZ66_07005.
10. 1-(5'-Phosphoribosyl)-5-amino-4-imidazolecarboxamide => 1-(5'-Phosphoribosyl)-5-formamido-4-imidazolecarboxamide. 10-Formyltetrahydrofolate + 1-(5'-Phosphoribosyl)-5-amino-4-imidazolecarboxamide <=> Tetrahydrofolate + 1-(5'-Phosphoribosyl)-5-formamido-4-imidazolecarboxamide (R04560, EC 2.1.2.3). Catalysed by phosphoribosylaminoimidazolecarboxamide formyltransferase / IMP cyclohydrolase: purH (EYZ66_00660).
11. 1-(5'-Phosphoribosyl)-5-formamido-4-imidazolecarboxamide <=> IMP. IMP + H2O <=> 1-(5'-Phosphoribosyl)-5-formamido-4-imidazolecarboxamide (R01127, EC 3.5.4.10). Catalysed by phosphoribosylaminoimidazolecarboxamide formyltransferase / IMP cyclohydrolase: purH.

[Guanine ribonucleotide biosynthesis, IMP => GDP,GTP (module M00050, complete in this genome)]
1. IMP => Xanthosine 5'-phosphate. IMP + NAD+ + H2O <=> Xanthosine 5'-phosphate + NADH + H+ (R01130, EC 1.1.1.205). Catalysed by IMP dehydrogenase: guaB (EYZ66_08805).
2. Xanthosine 5'-phosphate => GMP. ATP + Xanthosine 5'-phosphate + Ammonia <=> AMP + Diphosphate + GMP (R01230, EC 6.3.5.2). Catalysed by GMP synthase (glutamine-hydrolysing): guaA (EYZ66_08800). Alternatively: ATP + Xanthosine 5'-phosphate + L-Glutamine + H2O <=> AMP + Diphosphate + GMP + L-Glutamate (R01231, EC 6.3.5.2). Catalysed by GMP synthase (glutamine-hydrolysing): guaA.
3. GMP <=> GDP. ATP + GMP <=> ADP + GDP (R00332, EC 2.7.4.8). Catalysed by guanylate kinase: EYZ66_13975.
4. GDP <=> GTP. ATP + GDP <=> ADP + GTP (R00330, EC 2.7.4.6). Catalysed by nucleoside-diphosphate kinase: EYZ66_08125.

[Adenine ribonucleotide biosynthesis, IMP => ADP,ATP (module M00049, complete in this genome)]
1. IMP => N6-(1,2-Dicarboxyethyl)-AMP. GTP + IMP + L-Aspartate <=> GDP + Orthophosphate + N6-(1,2-Dicarboxyethyl)-AMP (R01135, EC 6.3.4.4). Catalysed by adenylosuccinate synthase: EYZ66_12050.
2. N6-(1,2-Dicarboxyethyl)-AMP => AMP. N6-(1,2-Dicarboxyethyl)-AMP <=> Fumarate + AMP (R01083, EC 4.3.2.2). Catalysed by adenylosuccinate lyase: EYZ66_07005.
3. AMP <=> ADP. ATP + AMP <=> 2 ADP (R00127, EC 2.7.4.3). Catalysed by adenylate kinase: EYZ66_07620.
4. ADP <=> ATP. ATP + NDP <=> ADP + Nucleoside triphosphate (R00331, EC 2.7.4.6). Catalysed by nucleoside-diphosphate kinase: EYZ66_08125.

[Deoxyribonucleotide biosynthesis, ADP/GDP/CDP/UDP => dATP/dGTP/dCTP/dUTP (module M00053, complete in this genome)]
1. ADP => dADP. dADP + Thioredoxin disulfide + H2O <=> Thioredoxin + ADP (R02017, EC 1.17.4.1). Catalysed by ribonucleoside-diphosphate reductase alpha chain: EYZ66_02135; ribonucleoside-diphosphate reductase beta chain: EYZ66_02130.
2. dADP <=> dATP. ATP + dADP <=> ADP + dATP (R01137, EC 2.7.4.6). Catalysed by nucleoside-diphosphate kinase: EYZ66_08125.
3. New starting compound: GDP => dGDP. dGDP + Thioredoxin disulfide + H2O <=> GDP + Thioredoxin (R02019, EC 1.17.4.1). Catalysed by ribonucleoside-diphosphate reductase alpha chain: EYZ66_02135; ribonucleoside-diphosphate reductase beta chain: EYZ66_02130.
4. dGDP <=> dGTP. ATP + dGDP <=> ADP + dGTP (R01857, EC 2.7.4.6). Catalysed by nucleoside-diphosphate kinase: EYZ66_08125.
5. New starting compound: CDP => dCDP. dCDP + Thioredoxin disulfide + H2O <=> Thioredoxin + CDP (R02024, EC 1.17.4.1). Catalysed by ribonucleoside-diphosphate reductase alpha chain: EYZ66_02135; ribonucleoside-diphosphate reductase beta chain: EYZ66_02130.
6. dCDP => dCTP. ATP + dCDP <=> ADP + dCTP (R02326, EC 2.7.4.6). Catalysed by nucleoside-diphosphate kinase: EYZ66_08125.
7. New starting compound: UDP => dUDP. dUDP + Thioredoxin disulfide + H2O <=> Thioredoxin + UDP (R02018, EC 1.17.4.1). Catalysed by ribonucleoside-diphosphate reductase alpha chain: EYZ66_02135; ribonucleoside-diphosphate reductase beta chain: EYZ66_02130.
8. dUDP => dUTP. ATP + dUDP <=> ADP + dUTP (R02331, EC 2.7.4.6). Catalysed by nucleoside-diphosphate kinase: EYZ66_08125.

[Adenine ribonucleotide degradation, AMP => Urate (module M00958, partly present)]
1. AMP => IMP. Reaction R00181. No gene is listed for this step.
2. IMP => Inosine. IMP + H2O <=> Inosine + Orthophosphate (R01126, EC 3.1.3.5, 3.1.3.-). Catalysed by 5'-nucleotidase: EYZ66_07060; GMP/IMP 5'-nucleotidase: EYZ66_01695.
3. From the substrate of step 1: AMP => Adenosine. AMP + H2O <=> Adenosine + Orthophosphate (R00183, EC 3.1.3.5). Catalysed by 5'-nucleotidase: EYZ66_07060.
4. Adenosine => Inosine. Adenosine + H2O <=> Inosine + Ammonia (R01560, EC 3.5.4.4). Catalysed by purine-nucleoside/S-methyl-5'-thioadenosine phosphorylase / adenosine deaminase: pgeF (EYZ66_04735).
5. Inosine <=> Hypoxanthine. Inosine + Orthophosphate <=> Hypoxanthine + alpha-D-Ribose 1-phosphate (R01863, EC 2.4.2.1). Catalysed by purine-nucleoside/S-methyl-5'-thioadenosine phosphorylase / adenosine deaminase: pgeF; purine/pyrimidine-nucleoside phosphorylase: EYZ66_04610.
6. Hypoxanthine => Xanthine. Reaction R01768 or R01769. No gene is listed for this step.
7. Xanthine => Urate. Reaction R02103 or R02107. No gene is listed for this step.

[Guanine ribonucleotide degradation, GMP => Urate (module M00959, partly present)]
1. GMP => Guanosine. GMP + H2O <=> Guanosine + Orthophosphate (R01227, EC 3.1.3.5, 3.1.3.-). Catalysed by 5'-nucleotidase: EYZ66_07060; GMP/IMP 5'-nucleotidase: EYZ66_01695.
2. Guanosine <=> Guanine. Guanosine + Orthophosphate <=> Guanine + alpha-D-Ribose 1-phosphate (R02147, EC 2.4.2.1). Catalysed by purine-nucleoside/S-methyl-5'-thioadenosine phosphorylase / adenosine deaminase: pgeF; purine/pyrimidine-nucleoside phosphorylase: EYZ66_04610.
3. Guanine => Xanthine. Reaction R01676. No gene is listed for this step.
4. Xanthine => Urate. Reaction R02103 or R02107. No gene is listed for this step.

[Further reactions]
- D-Ribose 5-phosphate => 5-Phospho-alpha-D-ribose 1-diphosphate. ATP + D-Ribose 5-phosphate <=> AMP + 5-Phospho-alpha-D-ribose 1-diphosphate (R01049, EC 2.7.6.1). Catalysed by ribose-phosphate pyrophosphokinase: EYZ66_11015.
- dAMP <=> dADP. ATP + dAMP <=> ADP + dADP (R01547, EC 2.7.4.3). Catalysed by adenylate kinase: EYZ66_07620.
- dAMP <=> Deoxyadenosine. dAMP + H2O <=> Deoxyadenosine + Orthophosphate (R02088, EC 3.1.3.5). Catalysed by 5'-nucleotidase: EYZ66_07060.
- Adenosine <=> Adenine. Adenosine + Orthophosphate <=> Adenine + alpha-D-Ribose 1-phosphate (R01561, EC 2.4.2.1). Catalysed by purine-nucleoside/S-methyl-5'-thioadenosine phosphorylase / adenosine deaminase: pgeF; purine/pyrimidine-nucleoside phosphorylase: EYZ66_04610.
- Xanthosine 5'-phosphate => Xanthosine. Xanthosine 5'-phosphate + H2O <=> Xanthosine + Orthophosphate (R02719, EC 3.1.3.5). Catalysed by 5'-nucleotidase: EYZ66_07060.
- Xanthosine <=> Xanthine. Xanthosine + Orthophosphate <=> Xanthine + alpha-D-Ribose 1-phosphate (R02297, EC 2.4.2.1). Catalysed by purine/pyrimidine-nucleoside phosphorylase: EYZ66_04610.
- P1,P4-Bis(5'-adenosyl)tetraphosphate => ADP. P1,P4-Bis(5'-adenosyl)tetraphosphate + H2O <=> 2 ADP (R00125, EC 3.6.1.41). Catalysed by bis(5'-nucleosyl)-tetraphosphatase (symmetrical): EYZ66_00575.
- ATP => AMP. ATP + H2O <=> AMP + Diphosphate (R00087, EC 3.6.1.9). Catalysed by nucleoside triphosphate diphosphatase: EYZ66_07625.
- ATP => 3',5'-Cyclic AMP. ATP <=> 3',5'-Cyclic AMP + Diphosphate (R00089, EC 4.6.1.1). Catalysed by adenylate cyclase: EYZ66_08820.
- 3',5'-Cyclic AMP => AMP. 3',5'-Cyclic AMP + H2O <=> AMP (R00191, EC 3.1.4.53). Catalysed by 3',5'-cyclic-AMP phosphodiesterase: cpdA (EYZ66_00295).
- dGTP => dGMP. dGTP + H2O <=> dGMP + Diphosphate (R01855, EC 3.6.1.-). Catalysed by XTP/dITP diphosphohydrolase: rdgB (EYZ66_13520).
- dGMP <=> Deoxyguanosine. dGMP + H2O <=> Deoxyguanosine + Orthophosphate (R01968, EC 3.1.3.5). Catalysed by 5'-nucleotidase: EYZ66_07060.
- dGMP <=> dGDP. ATP + dGMP <=> ADP + dGDP (R02090, EC 2.7.4.8). Catalysed by guanylate kinase: EYZ66_13975.
- N6-Succino-2-amino-2'-deoxyadenylate => dZMP. N6-Succino-2-amino-2'-deoxyadenylate <=> dZMP + Fumarate (R12851, EC 4.3.2.2). Catalysed by adenylosuccinate lyase: EYZ66_07005.
- dZMP => dZDP. dZMP + ATP <=> dZDP + ADP (R12852, EC 2.7.4.8). Catalysed by guanylate kinase: EYZ66_13975.
- dZDP => dZTP. dZDP + ATP <=> dZTP + ADP (R12853, EC 2.7.4.6). Catalysed by nucleoside-diphosphate kinase: EYZ66_08125.
- GTP => GMP. GTP + H2O <=> GMP + Diphosphate (R00426, EC 3.6.1.9). Catalysed by nucleoside triphosphate diphosphatase: EYZ66_07625.
- GTP => Guanosine 3'-diphosphate 5'-triphosphate. ATP + GTP <=> AMP + Guanosine 3'-diphosphate 5'-triphosphate (R00429, EC 2.7.6.5). Catalysed by GTP pyrophosphokinase: EYZ66_07630; GTP diphosphokinase / guanosine-3',5'-bis(diphosphate) 3'-diphosphatase: EYZ66_13985.
- Guanosine 3'-diphosphate 5'-triphosphate <=> Guanosine 3',5'-bis(diphosphate). Guanosine 3'-diphosphate 5'-triphosphate + H2O <=> Guanosine 3',5'-bis(diphosphate) + Orthophosphate (R03409, EC 3.6.1.11, 3.6.1.40). Catalysed by exopolyphosphatase / guanosine-5'-triphosphate,3'-diphosphate pyrophosphatase: EYZ66_09460.
- Guanosine 3',5'-bis(diphosphate) <=> GDP. Guanosine 3',5'-bis(diphosphate) + H2O <=> GDP + Diphosphate (R00336, EC 3.1.7.2). Catalysed by GTP diphosphokinase / guanosine-3',5'-bis(diphosphate) 3'-diphosphatase: EYZ66_13985.
- GTP => 3',5'-Cyclic GMP. GTP <=> 3',5'-Cyclic GMP + Diphosphate (R00434, EC 4.6.1.1). Catalysed by adenylate cyclase: EYZ66_08820.
- IDP <=> ITP. ATP + IDP <=> ADP + ITP (R00722, EC 2.7.4.6). Catalysed by nucleoside-diphosphate kinase: EYZ66_08125.
- ITP => IMP. ITP + H2O <=> IMP + Diphosphate (R00720, EC 3.6.1.66). Catalysed by XTP/dITP diphosphohydrolase: rdgB; nucleoside triphosphate diphosphatase: EYZ66_07625.
- ADP-ribose => D-Ribose 5-phosphate. ADP-ribose + H2O <=> AMP + D-Ribose 5-phosphate (R01054, EC 3.6.1.13, 3.6.1.-). Catalysed by ADP-ribose diphosphatase: EYZ66_04650.
- alpha-D-Ribose 1-phosphate <=> D-Ribose 5-phosphate (R01057, EC 5.4.2.2). Catalysed by phosphoglucomutase: EYZ66_13940; phosphomannomutase / phosphoglucomutase: EYZ66_13600.
- XTP => Xanthosine 5'-phosphate. XTP + H2O <=> Xanthosine 5'-phosphate + Diphosphate (R02720, EC 3.6.1.66). Catalysed by XTP/dITP diphosphohydrolase: rdgB.
- dIDP <=> dITP. ATP + dIDP <=> ADP + dITP (R03530, EC 2.7.4.6). Catalysed by nucleoside-diphosphate kinase: EYZ66_08125.
- dITP => 2'-Deoxyinosine 5'-phosphate. dITP + H2O <=> 2'-Deoxyinosine 5'-phosphate + Diphosphate (R03531, EC 3.6.1.66). Catalysed by XTP/dITP diphosphohydrolase: rdgB.
- Sulfate => Adenylyl sulfate. ATP + Sulfate <=> Diphosphate + Adenylyl sulfate (R00529, EC 2.7.7.4). Catalysed by sulfate adenylyltransferase: sat (EYZ66_03890).
- Adenylyl sulfate => 3'-Phosphoadenylyl sulfate. ATP + Adenylyl sulfate <=> ADP + 3'-Phosphoadenylyl sulfate (R00509, EC 2.7.1.25). Catalysed by adenylylsulfate kinase: cysC (EYZ66_03895).

[Modules complete in this genome]
- De novo purine biosynthesis, PRPP + glutamine => IMP (M00048)
- Adenine ribonucleotide biosynthesis, IMP => ADP,ATP (M00049)
- Guanine ribonucleotide biosynthesis, IMP => GDP,GTP (M00050)
- Deoxyribonucleotide biosynthesis, ADP/GDP/CDP/UDP => dATP/dGTP/dCTP/dUTP (M00053)
- PRPP biosynthesis, ribose-5P => PRPP (M00005)
